Pathway: Nicotinate and nicotinamide metabolism - Caldicellulosiruptor morganii
KEGG pathway cmor00760
Organism: Caldicellulosiruptor morganii (Prokaryotes > Bacteria > other Bacillota > Caldicellulosiruptor)
Projected from a reference pathway through KEGG orthologs, so not all of it need apply to this organism.
Class: Metabolism > Metabolism of cofactors and vitamins

## NAD biosynthesis, aspartate => quinolinate => NAD (module M00115, complete in this genome)
1. L-Aspartate => Iminoaspartate. L-Aspartate + Oxygen <=> Iminoaspartate + Hydrogen peroxide (R00481, EC 1.4.3.16). Catalysed by L-aspartate oxidase: nadB (OTK00_001416).
2. Iminoaspartate => Quinolinate. Quinolinate + 2 H2O + Orthophosphate <=> Iminoaspartate + Glycerone phosphate (R04292, EC 2.5.1.72). Catalysed by quinolinate synthase: nadA (OTK00_001417).
3. Quinolinate => Nicotinate D-ribonucleotide. Nicotinate D-ribonucleotide + Diphosphate + CO2 <=> Quinolinate + 5-Phospho-alpha-D-ribose 1-diphosphate (R03348, EC 2.4.2.19). Catalysed by nicotinate-nucleotide pyrophosphorylase (carboxylating): nadC (OTK00_001414).
4. Nicotinate D-ribonucleotide <=> Deamino-NAD+. ATP + Nicotinate D-ribonucleotide <=> Diphosphate + Deamino-NAD+ (R03005, EC 2.7.7.18). Catalysed by nicotinate-nucleotide adenylyltransferase: nadD (OTK00_001379).
5. Deamino-NAD+ => NAD+. ATP + Deamino-NAD+ + L-Glutamine + H2O <=> AMP + Diphosphate + NAD+ + L-Glutamate (R00257, EC 6.3.5.1). Catalysed by NAD+ synthase (glutamine-hydrolysing): OTK00_000080.

## Further reactions
  Nicotinate D-ribonucleoside <=> Nicotinate. Nicotinate D-ribonucleoside + Orthophosphate <=> Nicotinate + alpha-D-Ribose 1-phosphate + H+ (R02295, EC 2.4.2.1). Catalysed by purine-nucleoside phosphorylase: OTK00_000831.
  Deamino-NAD+ => Nicotinate D-ribonucleotide. Deamino-NAD+ + H2O <=> AMP + Nicotinate D-ribonucleotide (R03004, EC 3.6.1.9). Catalysed by nucleoside triphosphate diphosphatase: mazG (OTK00_002018).
  NAD+ => Nicotinamide D-ribonucleotide. NAD+ + H2O <=> AMP + Nicotinamide D-ribonucleotide (R00103, EC 3.6.1.9). Catalysed by nucleoside triphosphate diphosphatase: mazG.
  Nicotinamide D-ribonucleotide <=> NAD+. ATP + Nicotinamide D-ribonucleotide <=> Diphosphate + NAD+ (R00137, EC 2.7.7.18). Catalysed by nicotinate-nucleotide adenylyltransferase: nadD.
  NAD+ => NADP+. ATP + NAD+ <=> ADP + NADP+ (R00104, EC 2.7.1.23). Catalysed by NAD+ kinase: OTK00_001293.
  Nicotinamide-beta-riboside <=> Nicotinamide. Nicotinamide-beta-riboside + Orthophosphate <=> Nicotinamide + alpha-D-Ribose 1-phosphate (R02294, EC 2.4.2.1). Catalysed by purine-nucleoside phosphorylase: OTK00_000831.

## Modules complete in this genome
  NAD biosynthesis, aspartate => quinolinate => NAD (M00115)
